144184.3 (emmamglass/ProbioticsAndWomensHealth): Purine metabolism
Organism: Corynebacterium afermentans subsp. lipophilum
68 reactions and 84 genes.
The model file names no subsystems; reactions are grouped by the subsystem or pathway that their identifiers have in BiGG, VMH, KEGG or MetaCyc, so a group may be only a fragment of its pathway.
Gene identifiers with a prefix, such as azz:DEW08_13305, appear to be sequence matches in KEGG and can belong to other species.

1. Sulfate Adenylyltransferase (rxn33490_c), EC 2.7.7.4
   PPi + APS => Sulfate + ATP  (cytosol)
   Genes: azz:DEW08_13305 or brk:CWS35_01960 or bbt:BBta_6984 or alus:STSP2_00020 or xau:Xaut_1400 or cuv:CUREI_10180 or pht:BLM14_12880 or cuv:CUREI_10185

2. Adenylylsulfate Kinase (rxn27688_c), EC 2.7.1.25
   ATP + APS <=> 3-phosphoadenylylsulfate + ADP + H+  (cytosol)
   Genes: azz:DEW08_13305 or brk:CWS35_01960 or bbt:BBta_6984 or alus:STSP2_00020 or xau:Xaut_1400 or pht:BLM14_12880

3. Phosphoribosylaminoimidazole-Succinocarboxamide Synthetase (rxn37546_c), EC 6.3.2.6
   L-Aspartate + 5'-Phosphoribosyl-4-carboxy-5-aminoimidazole + ATP => SAICAR + ADP + Phosphate + 2 H+  (cytosol)
   Genes: pra:PALO_01055 or cuv:CUREI_09590

4. 6-N-(1,2-Dicarboxyethyl)Amp Amp-Lyase (rxn35698_c), EC 4.3.2.2
   SAICAR <=> Fumarate + AICAR  (cytosol)
   Genes: cuv:CUREI_09600

5. 6-N-(1,2-dicarboxyethyl)AMP AMP-lyase (rxn27708_c), EC 4.3.2.2
   Adenylosuccinate <=> AMP + Fumarate  (cytosol)
   Genes: cuv:CUREI_09600

6. 10-Formyltetrahydrofolate:5'-phosphoribosyl-5-amino-4- (rxn27692_c), EC 2.1.2.3
   10-Formyltetrahydrofolate + AICAR <=> FAICAR + Tetrahydrofolate  (cytosol)
   Genes: cuv:CUREI_03675

7. Phosphoribosylglycinamide Formyltransferase (rxn32750_c), EC 2.1.2.2
   10-Formyltetrahydrofolate + GAR <=> H+ + Tetrahydrofolate + N-Formyl-GAR  (cytosol)
   Genes: cuv:CUREI_10020 or cuv:CUREI_03670

8. Phosphoribosylformylglycinamidine Synthase (rxn32174_c), EC 6.3.5.3
   H2O + ATP + L-Glutamine + N-Formyl-GAR => ADP + Phosphate + L-Glutamate + H+ + 5'-Phosphoribosylformylglycinamidine  (cytosol)
   Genes: taci:TDSAC_1210 or opr:Ocepr_0685

9. Phosphoribosylformylglycinamidine Cyclo-Ligase (rxn32851_c), EC 6.3.3.1
   ATP + 5'-Phosphoribosylformylglycinamidine <=> ADP + Phosphate + AIR + H+  (cytosol)
   Genes: cuv:CUREI_09525

10. 5-Amino-1-(5-Phospho-D-Ribosyl)Imidazole:Carbon-Dioxide Ligase (Adp-Forming) (rxn05114_c), EC 6.3.4.18
   H2CO3 + ATP + AIR => 5-phosphoribosyl-5-carboxyaminoimidazole + ADP + Phosphate + 2 H+  (cytosol)
   Genes: cuv:CUREI_02340

11. IMP 1,2-hydrolase (decyclizing) (rxn30710_c), EC 2.1.2.3, 3.5.4.10
   FAICAR => H2O + IMP  (cytosol)
   Genes: cuv:CUREI_03675

12. 5'-AMP nucleotidase (rxn30907_c), EC 3.1.3.5, 3.1.3.99
   IMP + H2O <=> Inosine + Phosphate  (cytosol)
   Genes: bana:BARAN1_0251 or blj:BLD_0036 or ibu:IB211_02953c or kpl:KPaMU14_01875 or cgv:CGLAU_04685 or moo:BWL13_02551 or cuv:CUREI_06715

13. Inosinase (rxn37600_c), EC 3.2.2.1, 3.2.2.2
   H2O + Inosine <=> HYXN + beta-D-Ribofuranose  (cytosol)
   Genes: cuv:CUREI_08345 or cuv:CUREI_07305 or cuv:CUREI_04815

14. Hypoxanthine Phosphoribosyltransferase (rxn32969_c), EC 2.4.2.8
   PRPP + HYXN => PPi + H+ + IMP  (cytosol)
   Genes: cuv:CUREI_09810

15. ADENYLOSUCCINATE-SYNTHASE-RXN (rxn27686_c), EC 6.3.4.4
   GTP + L-Aspartate + IMP => Phosphate + GDP + 2 H+ + Adenylosuccinate  (cytosol)
   Genes: cuv:CUREI_10025

16. IMP dehydrogenase (rxn27944_c), EC 1.1.1.205
   H2O + NAD + IMP <=> NADH + H+ + XMP  (cytosol)
   Genes: cuv:CUREI_01935 or cuv:CUREI_01930

17. Xanthosine 5'-Phosphate Phosphohydrolase (rxn33762_c), EC 3.1.3.5
   XMP + H2O => Xanthosine + Phosphate  (cytosol)
   Genes: bana:BARAN1_0251 or blj:BLD_0036 or ibu:IB211_02953c or kpl:KPaMU14_01875 or cgv:CGLAU_04685 or moo:BWL13_02551 or cuv:CUREI_06715

18. RXN0-363 (rxn32246_c), EC 3.2.2.1, 3.2.2.8
   H2O + Xanthosine <=> D-Ribose + XAN  (cytosol)
   Genes: cuv:CUREI_08345 or cuv:CUREI_07305 or cuv:CUREI_04815

19. Xmp:Pyrophosphate Phosphoribosyltransferase (rxn33365_c), EC 2.4.2.22, 2.4.2.8
   PRPP + XAN => PPi + H+ + XMP  (cytosol)
   Genes: cuv:CUREI_09810

20. Gmp Synthetase (rxn27919_c), EC 6.3.4.1, 6.3.5.2
   ATP + NH3 + XMP => PPi + AMP + 3 H+ + GMP  (cytosol)
   Genes: cuv:CUREI_06295 or cuv:CUREI_01940

21. 5'-AMP nucleotidase (rxn30908_c), EC 3.1.3.5
   GMP + H2O <=> Guanosine + Phosphate  (cytosol)
   Genes: bana:BARAN1_0251 or blj:BLD_0036 or ibu:IB211_02953c or kpl:KPaMU14_01875 or cgv:CGLAU_04685 or moo:BWL13_02551 or cuv:CUREI_06715

22. Guanosine ribohydrolase (rxn15229_c), EC 3.2.2.1
   H2O + Guanosine <=> Guanine + beta-D-Ribofuranose  (cytosol)
   Genes: cuv:CUREI_08345 or cuv:CUREI_07305 or cuv:CUREI_04815

23. Diphosphate 5-Phospho-Alpha-D-Ribosyltransferase (rxn32386_c), EC 2.4.2.22, 2.4.2.7, 2.4.2.8
   PRPP + Guanine => PPi + H+ + GMP  (cytosol)
   Genes: cuv:CUREI_09810 or syf:Synpcc7942_2454 or cuv:CUREI_06725

24. Guanylate Kinase (rxn32176_c), EC 2.7.4.8
   ATP + H+ + GMP <=> ADP + GDP  (cytosol)
   Genes: plak:A1s21155_03550 or cuv:CUREI_06550

25. N-Ribosyladenine Ribohydrolase (rxn37586_c), EC 3.2.2.1, 3.2.2.7
   H2O + Adenosine <=> Adenine + beta-D-Ribofuranose  (cytosol)
   Genes: cuv:CUREI_08345 or cuv:CUREI_07305 or cuv:CUREI_04815

26. Amp Phosphoribohydrolase (rxn15018_c), EC 3.2.2.4
   H2O + AMP <=> alpha-D-Ribose 5-phosphate + Adenine  (cytosol)
   Genes: com:CMT41_12040 or cuv:CUREI_00280

27. ADENPRIBOSYLTRAN-RXN (rxn38024_c), EC 2.4.2.7, 2.4.2.8
   PRPP + Adenine => PPi + AMP + H+  (cytosol)
   Genes: cuv:CUREI_09810 or syf:Synpcc7942_2454 or cuv:CUREI_06725

28. GMP synthase (rxn38134_c), EC 6.3.5.2
   H2O + ATP + L-Glutamine + XMP => PPi + AMP + L-Glutamate + 3 H+ + GMP  (cytosol)
   Genes: cuv:CUREI_06295 or cuv:CUREI_01940

29. 5'-Nucleotidase (rxn31973_c), EC 3.1.3.5
   AMP + H2O => Adenosine + Phosphate  (cytosol)
   Genes: bana:BARAN1_0251 or blj:BLD_0036 or ibu:IB211_02953c or kpl:KPaMU14_01875 or cgv:CGLAU_04685 or moo:BWL13_02551 or cuv:CUREI_06715

30. 2'-Deoxyadenosine 5'-monophosphate phosphohydrolase (rxn33474_c), EC 3.1.3.5
   dAMP + H2O => Deoxyadenosine + Phosphate  (cytosol)
   Genes: bana:BARAN1_0251 or blj:BLD_0036 or ibu:IB211_02953c or kpl:KPaMU14_01875 or cgv:CGLAU_04685 or moo:BWL13_02551 or cuv:CUREI_06715

31. GTP:pyruvate 2-O-phosphotransferase (rxn35442_c), EC 2.7.1.40
   Phosphoenolpyruvate + GDP + H+ <=> GTP + Pyruvate  (cytosol)
   Genes: cuv:CUREI_07690

32. dATP:pyruvate O2-phosphotransferase (rxn35430_c), EC 2.7.1.40
   dGDP + Phosphoenolpyruvate + H+ <=> dGTP + Pyruvate  (cytosol)
   Genes: cuv:CUREI_07690

33. dATP:pyruvate 2-O-phosphotransferase (rxn35439_c), EC 2.7.1.40
   dADP + Phosphoenolpyruvate + H+ <=> dATP + Pyruvate  (cytosol)
   Genes: cuv:CUREI_07690

34. Dadp Phosphotransferase (rxn31847_c), EC 2.7.4.6
   ATP + dADP <=> ADP + dATP  (cytosol)
   Genes: cuv:CUREI_08850

35. 2'-Deoxyguanosine 5'-triphosphate diphosphohydrolase (rxn32974_c), EC 3.6.1.-, 3.6.1.19
   H2O + dGTP => PPi + 2 H+ + dGMP  (cytosol)
   Genes: cuv:CUREI_09150 or gct:GC56T3_0826 or cuv:CUREI_08495

36. 2'-Deoxyguanosine 5'-monophosphate phosphohydrolase (rxn32378_c), EC 3.1.3.5
   dGMP + H2O => Deoxyguanosine + Phosphate  (cytosol)
   Genes: bana:BARAN1_0251 or blj:BLD_0036 or ibu:IB211_02953c or kpl:KPaMU14_01875 or cgv:CGLAU_04685 or moo:BWL13_02551 or cuv:CUREI_06715

37. dGTP triphosphohydrolase (rxn01352_c), EC 3.1.5.1
   H2O + dGTP <=> Triphosphate + Deoxyguanosine + H+  (cytosol)
   Genes: cuv:CUREI_08540

38. Dgmp Phosphotransferase (rxn32939_c), EC 2.7.4.12, 2.7.4.8
   ATP + H+ + dGMP <=> ADP + dGDP  (cytosol)
   Genes: plak:A1s21155_03550 or cuv:CUREI_06550

39. Dgdp Phosphotransferase (rxn33383_c), EC 2.7.4.6
   ATP + dGDP <=> ADP + dGTP  (cytosol)
   Genes: cuv:CUREI_08850

40. 2'-Deoxyguanosine 5'-diphosphate:oxidized-thioredoxin (rxn30429_c), EC 1.17.4.1
   GDP + trdrd <=> H2O + dGDP + trdox  (cytosol)
   Genes: jpo:G7058_09485 or cuv:CUREI_09220 or cuv:CUREI_09210

41. 2'-Deoxyadenosine 5'-diphosphate:oxidized-thioredoxin (rxn30428_c), EC 1.17.4.1
   ADP + trdrd <=> H2O + dADP + trdox  (cytosol)
   Genes: jpo:G7058_09485 or cuv:CUREI_09220 or cuv:CUREI_09210

42. Atp:Damp Phosphotransferase (rxn32473_c), EC 2.7.4.11, 2.7.4.3
   ATP + H+ + dAMP <=> ADP + dADP  (cytosol)
   Genes: cuv:CUREI_01730

43. 5-carboxyamino-1-(5-phospho-D-ribosyl)imidazole carboxymutase (rxn05115_c), EC 5.4.99.18
   5'-Phosphoribosyl-4-carboxy-5-aminoimidazole => H+ + 5-phosphoribosyl-5-carboxyaminoimidazole  (cytosol)
   Genes: cuv:CUREI_02345

44. 3.6.4.9-RXN (rxn38233_c), EC 3.6.1.15, 3.6.1.3, 3.6.1.5
   H2O + ATP => ADP + Phosphate + H+  (cytosol)
   Genes: cuv:CUREI_10955 or iva:Isova_2872 or cuv:CUREI_05185 or mhw:ACT01_02145 or mana:MAMMFC1_02834 or psl:Psta_3528 or aaxa:NCTC10138_00241 or rub:GBA63_18945

45. Adenylate Cyclase, Nucleus (rxn35429_c), EC 4.6.1.1
   ATP => cAMP + PPi + H+  (cytosol)
   Genes: lfs:HFV01_24045 or ter:Tery_3412 or bof:FQV39_14950 or arp:NIES39_E02730 or noh:G5V57_28390 or fri:FraEuI1c_6737 or cuv:CUREI_00830 or aba:Acid345_2395 or hoh:Hoch_1901

46. Adenosine 3',5'-Phosphate 5'-Nucleotidohydrolase, Nucleus (rxn35432_c), EC 3.1.4.17, 3.1.4.53
   H2O + cAMP => AMP + H+  (cytosol)
   Genes: nal:B005_3020

47. Guanylate Cyclase, Nucleus (rxn35443_c), EC 4.6.1.1, 4.6.1.2
   GTP => cGMP + PPi + H+  (cytosol)
   Genes: lfs:HFV01_24045 or ter:Tery_3412 or bof:FQV39_14950 or arp:NIES39_E02730 or noh:G5V57_28390 or fri:FraEuI1c_6737 or cuv:CUREI_00830 or aba:Acid345_2395 or hoh:Hoch_1901

48. Adp-Ribose Pyrophosphatase (rxn28560_c), EC 3.6.1.-, 3.6.1.13, 3.6.1.21
   ADPribose + H2O => AMP + 2 H+ + ribose-5-phosphate  (cytosol)
   Genes: aoi:AORI_P043 or mta:Moth_1504

49. GTP diphosphohydrolase (diphosphate-forming) (rxn33568_c), EC 3.6.1.19, 3.6.1.8
   H2O + GTP => PPi + 2 H+ + GMP  (cytosol)
   Genes: cuv:CUREI_09150 or gct:GC56T3_0826 or cuv:CUREI_08495

50. P1,P4-Bis(5'-nucleosyl)-tetraphosphate nucleotidohydrolase (rxn02020_c), EC 3.6.1.17
   XppppX + H2O => H+ + XMP + XTP  (cytosol)
   Genes: rch:RUM_04020 or tth:TT_C1859 or pyw:PYWP30_01139

51. XTP pyrophosphohydrolase (rxn01962_c), EC 3.6.1.-, 3.6.1.19, 3.6.1.66
   XTP + H2O => PPi + 2 H+ + XMP  (cytosol)
   Genes: cuv:CUREI_09150 or gct:GC56T3_0826 or cuv:CUREI_08495

52. Bis(5'-Nucleosyl)-Tetraphosphatase (Asymmetrical) (rxn32324_c), EC 3.6.1.17
   GppppG + H2O => GTP + H+ + GMP  (cytosol)
   Genes: rch:RUM_04020 or tth:TT_C1859 or pyw:PYWP30_01139

53. ATP:IDP phosphotransferase (rxn33573_c), EC 2.7.4.6
   IDP + ATP <=> ADP + ITP  (cytosol)
   Genes: cuv:CUREI_08850

54. Inosine 5'-triphosphate pyrophosphohydrolase (rxn32148_c), EC 3.6.1.-, 3.6.1.19, 3.6.1.8
   ITP + H2O => PPi + 2 H+ + IMP  (cytosol)
   Genes: cuv:CUREI_09150 or gct:GC56T3_0826 or cuv:CUREI_08495

55. ATP:ADP phosphatransferase (rxn14393_c)
   =>
   Genes: cuv:CUREI_08850 Closed in the default model.

56. Gdp Phosphotransferase (rxn33024_c), EC 2.7.4.6
   ATP + GDP <=> ADP + GTP  (cytosol)
   Genes: cuv:CUREI_08850

57. Atp:Didp Phosphotransferase (rxn02517_c), EC 2.7.4.6
   dIDP + ATP <=> dITP + ADP  (cytosol)
   Genes: cuv:CUREI_08850

58. 2'-Deoxyinosine-5'-triphosphate pyrophosphohydrolase (rxn02518_c), EC 3.6.1.-, 3.6.1.19
   dITP + H2O => dIMP + PPi + 2 H+  (cytosol)
   Genes: cuv:CUREI_09150 or gct:GC56T3_0826 or cuv:CUREI_08495

59. APS:ATP adenylyltransferase (rxn35431_c), EC 2.7.7.53
   ATP + APS => Sulfate + H+ + AppppA  (cytosol)
   Genes: cuv:CUREI_06785 or had:CDV25_05355

60. P1,P4-Bis(5'-Adenosyl)-Tetraphosphate Adenylohydrolase (rxn00133_c), EC 3.6.1.17, 3.6.1.61
   AppppA + H2O <=> ATP + AMP + H+  (cytosol)
   Genes: rch:RUM_04020 or tth:TT_C1859 or pyw:PYWP30_01139

61. ADP:ATP adenylyltransferase (rxn35428_c), EC 2.7.7.53
   ATP + ADP => Phosphate + H+ + AppppA  (cytosol)
   Genes: cuv:CUREI_06785 or had:CDV25_05355

62. Gtp Diphosphokinase (rxn33193_c), EC 2.7.6.5
   ATP + GTP <=> AMP + 2 H+ + Guanosine 5'-triphosphate,3'-diphosphate  (cytosol)
   Genes: csh:Closa_3848 or cuv:CUREI_06720 or are:AL755_19490

63. Guanosine-5'-Triphosphate,3'-Diphosphate Pyrophosphatase (rxn33412_c), EC 3.6.1.11, 3.6.1.40
   Guanosine 5'-triphosphate,3'-diphosphate + H2O => Guanosine 3',5'-bis(diphosphate) + Phosphate + H+  (cytosol)
   Genes: cuv:CUREI_01035 or ckp:ckrop_0553 or cuv:CUREI_08440

64. Guanosine-3',5'-bis(diphosphate) 3'-pyrophosphohydrolase (rxn33062_c), EC 3.1.7.2
   H2O + Guanosine 3',5'-bis(diphosphate) => PPi + GDP  (cytosol)
   Genes: csh:Closa_3848 or cuv:CUREI_06720

65. Adenylokinase (rxn27685_c), EC 2.7.4.3
   ATP + AMP + H+ <=> 2 ADP  (cytosol)
   Genes: cuv:CUREI_01730

66. 1-(5'-Phosphoribosyl)-5-Amino-4-Imidazolecarboxamide:Pyrophosphate Phosphoribosyltransferase (rxn03039_c), EC 2.4.2.7
   5-Amino-4-imidazolecarboxyamide + PRPP => AICAR + PPi + H+  (cytosol)
   Genes: syf:Synpcc7942_2454 or cuv:CUREI_06725

67. Glutamine Ribosylpyrophosphate 5-Phosphate Amidotransferase (rxn28100_c), EC 2.4.2.14
   H2O + L-Glutamine + PRPP => PPi + L-Glutamate + H+ + 5-Phosphoribosylamine  (cytosol)
   Genes: cgv:CGLAU_10480

68. Phosphoribosylglycinamide Synthetase (rxn27916_c), EC 6.3.4.13
   5-Phosphoribosylamine + ATP + Glycine => ADP + Phosphate + H+ + GAR  (cytosol)
   Genes: cuv:CUREI_09605

Genes: cuv:CUREI_09525, cuv:CUREI_10020, cuv:CUREI_03670, azz:DEW08_13305, brk:CWS35_01960, bbt:BBta_6984, alus:STSP2_00020, xau:Xaut_1400, cuv:CUREI_10180, pht:BLM14_12880, cuv:CUREI_10185, pra:PALO_01055, cuv:CUREI_09590, cuv:CUREI_01035, ckp:ckrop_0553, cuv:CUREI_08440, cuv:CUREI_02340, bana:BARAN1_0251, blj:BLD_0036, ibu:IB211_02953c, kpl:KPaMU14_01875, cgv:CGLAU_04685, moo:BWL13_02551, cuv:CUREI_06715, cuv:CUREI_07690, cuv:CUREI_02345, cuv:CUREI_08345, cuv:CUREI_07305, cuv:CUREI_04815, cuv:CUREI_10955, iva:Isova_2872, cuv:CUREI_05185, mhw:ACT01_02145, mana:MAMMFC1_02834, psl:Psta_3528, aaxa:NCTC10138_00241, rub:GBA63_18945, lfs:HFV01_24045, ter:Tery_3412, bof:FQV39_14950, arp:NIES39_E02730, noh:G5V57_28390, fri:FraEuI1c_6737, cuv:CUREI_00830, aba:Acid345_2395, hoh:Hoch_1901, cuv:CUREI_06295, cuv:CUREI_01940, com:CMT41_12040, cuv:CUREI_00280, aoi:AORI_P043, mta:Moth_1504, cuv:CUREI_09150, gct:GC56T3_0826, cuv:CUREI_08495, plak:A1s21155_03550, cuv:CUREI_06550, rch:RUM_04020, tth:TT_C1859, pyw:PYWP30_01139, cuv:CUREI_08850, cuv:CUREI_09810, syf:Synpcc7942_2454, cuv:CUREI_06725, jpo:G7058_09485, cuv:CUREI_09220, cuv:CUREI_09210, cuv:CUREI_06785, had:CDV25_05355, cuv:CUREI_08540, cuv:CUREI_09605, cuv:CUREI_09600, cuv:CUREI_03675, cuv:CUREI_10025, csh:Closa_3848, cuv:CUREI_06720, are:AL755_19490, cuv:CUREI_01730, nal:B005_3020, cuv:CUREI_01935, cuv:CUREI_01930, taci:TDSAC_1210, opr:Ocepr_0685, cgv:CGLAU_10480